Upstream protein: Ghrl
Organism: Rattus norvegicus (translated from human by orthology)
Modification: phosphorylation
Evidence: text mining, prediction, high-throughput screens or automatic expansion of pathway diagrams; not curated as such by hand; the effect may be indirect
Protein name: Appetite-regulating hormone

Proteins and sites reported downstream:
- Eif4ebp1: Thr69 [Sparser; PMID 28675664]
- Foxo3: Thr32 [REACH; PMID 27574503]; Ser252 [REACH; PMID 27574503]
- Gsk3b: Tyr216 [REACH; PMID 26144579]
- Mtor: Ser2448 [REACH, Sparser; PMID 26879868]
- Nos3: Ser1176 [REACH; PMID 32565790, 34354597]
- XP+038949896: Thr651 [REACH; PMID 21029370]